Chromatin organisation > nucleosome remodeling > SWI/SNF chromatin remodeling complexes > plant-specific components
Eucalyptus grandis, MapMan bin assignment (PLAZA 5.0)

Identifier: 12.4.1.3
Parent bin: Chromatin organisation > nucleosome remodeling > SWI/SNF chromatin remodeling complexes
Child terms with annotated genes: Chromatin organisation > nucleosome remodeling > SWI/SNF chromatin remodeling complexes > plant-specific components > component LFR (1); Chromatin organisation > nucleosome remodeling > SWI/SNF chromatin remodeling complexes > plant-specific components > component G2481-1 (1); Chromatin organisation > nucleosome remodeling > SWI/SNF chromatin remodeling complexes > plant-specific components > component DSSP-related (2); Chromatin organisation > nucleosome remodeling > SWI/SNF chromatin remodeling complexes > plant-specific components > component LUH (4)

Chromatin organisation > nucleosome remodeling > SWI/SNF chromatin remodeling complexes > plant-specific components > component LFR (1):
- LOC104414603 (armadillo repeat-containing protein LFR)

Chromatin organisation > nucleosome remodeling > SWI/SNF chromatin remodeling complexes > plant-specific components > component G2481-1 (1):
LOC104441923

Chromatin organisation > nucleosome remodeling > SWI/SNF chromatin remodeling complexes > plant-specific components > component DSSP-related (2):
- LOC104426003 (hypothetical protein)
- LOC104426004 (uncharacterized LOC104426004)

Chromatin organisation > nucleosome remodeling > SWI/SNF chromatin remodeling complexes > plant-specific components > component LUH (4):
Eucgr.H00801 LOC104437709 LOC104438480 LOC104456036
